Pathway: Lipopolysaccharide biosynthesis - Candidatus Sodalis pierantonii
KEGG pathway pes00540
Organism: Candidatus Sodalis pierantonii (Prokaryotes > Bacteria > Enterobacteria > Sodalis)
Projected from a reference pathway through KEGG orthologs, so not all of it need apply to this organism.
Class: Metabolism > Glycan biosynthesis and metabolism

KDO2-lipid A biosynthesis, Raetz pathway, LpxL-LpxM type (module M00060, partly present):
1. UDP-N-acetyl-alpha-D-glucosamine => UDP-3-O-(3-hydroxytetradecanoyl)-N-acetylglucosamine. (3R)-3-Hydroxytetradecanoyl-[acyl-carrier protein] + UDP-N-acetyl-alpha-D-glucosamine <=> Acyl-carrier protein + UDP-3-O-(3-hydroxytetradecanoyl)-N-acetylglucosamine (R04567, EC 2.3.1.129). Catalysed by UDP-N-acetylglucosamine acyltransferase: lpxA (SOPEG_3387).
2. UDP-3-O-(3-hydroxytetradecanoyl)-N-acetylglucosamine => UDP-3-O-(3-hydroxytetradecanoyl)-D-glucosamine. UDP-3-O-(3-hydroxytetradecanoyl)-N-acetylglucosamine + H2O <=> UDP-3-O-(3-hydroxytetradecanoyl)-D-glucosamine + Acetate (R04587, EC 3.5.1.108). Catalysed by UDP-3-O-[3-hydroxymyristoyl] N-acetylglucosamine deacetylase: lpxC (SOPEG_2062).
3. UDP-3-O-(3-hydroxytetradecanoyl)-D-glucosamine => UDP-2,3-bis(3-hydroxytetradecanoyl)glucosamine. UDP-3-O-(3-hydroxytetradecanoyl)-D-glucosamine + (3R)-3-Hydroxytetradecanoyl-[acyl-carrier protein] <=> UDP-2,3-bis(3-hydroxytetradecanoyl)glucosamine + Acyl-carrier protein (R04550, EC 2.3.1.191). Catalysed by UDP-3-O-[3-hydroxymyristoyl] glucosamine N-acyltransferase: lpxD (SOPEG_3389).
4. UDP-2,3-bis(3-hydroxytetradecanoyl)glucosamine => Lipid X. UDP-2,3-bis(3-hydroxytetradecanoyl)glucosamine + H2O <=> UMP + Lipid X (R04549, EC 3.6.1.54). Catalysed by UDP-2,3-diacylglucosamine hydrolase: lpxH (SOPEG_3959).
5. UDP-2,3-bis(3-hydroxytetradecanoyl)glucosamine + Lipid X => Lipid A disaccharide. UDP-2,3-bis(3-hydroxytetradecanoyl)glucosamine + Lipid X <=> UDP + Lipid A disaccharide (R04606, EC 2.4.1.182). Catalysed by lipid-A-disaccharide synthase: lpxB (SOPEG_3386).
6. Lipid A disaccharide => 2,3,2'3'-Tetrakis(3-hydroxytetradecanoyl)-D-glucosaminyl-1,6-beta-D-glucosamine 1,4'-bisphosphate. ATP + Lipid A disaccharide <=> ADP + 2,3,2'3'-Tetrakis(3-hydroxytetradecanoyl)-D-glucosaminyl-1,6-beta-D-glucosamine 1,4'-bisphosphate (R04657, EC 2.7.1.130). Catalysed by tetraacyldisaccharide 4'-kinase: lpxK (SOPEG_2665).
7. 2,3,2'3'-Tetrakis(3-hydroxytetradecanoyl)-D-glucosaminyl-1,6-beta-D-glucosamine 1,4'-bisphosphate => 3-Deoxy-D-manno-octulosonyl-lipid IV(A). Reaction R04658. No gene is listed for this step.
8. 3-Deoxy-D-manno-octulosonyl-lipid IV(A) => KDO2-lipid IVA. Reaction R05074. No gene is listed for this step.
9. KDO2-lipid IVA => Lauroyl-KDO2-lipid IV(A). Dodecanoyl-[acyl-carrier protein] + KDO2-lipid IVA <=> Lauroyl-KDO2-lipid IV(A) + Acyl-carrier protein (R05146, EC 2.3.1.241). Catalysed by Kdo2-lipid IVA lauroyltransferase/acyltransferase: lpxL (SOPEG_1422).
10. Lauroyl-KDO2-lipid IV(A) => KDO2-lipid A. Tetradecanoyl-[acp] + Lauroyl-KDO2-lipid IV(A) <=> KDO2-lipid A + Acyl-carrier protein (R05075, EC 2.3.1.243). Catalysed by lauroyl-Kdo2-lipid IVA myristoyltransferase: lpxM (SOPEG_2620).

Further reactions:
* Undecaprenyl phosphate alpha-L-Ara4N + 2,3,2'3'-Tetrakis(3-hydroxytetradecanoyl)-D-glucosaminyl-1,6-beta-D-glucosamine 1,4'-bisphosphate => Lipid IIA. Undecaprenyl phosphate alpha-L-Ara4N + 2,3,2'3'-Tetrakis(3-hydroxytetradecanoyl)-D-glucosaminyl-1,6-beta-D-glucosamine 1,4'-bisphosphate <=> Lipid IIA + di-trans,poly-cis-Undecaprenyl phosphate (R09773, EC 2.4.2.43). Catalysed by 4-amino-4-deoxy-L-arabinose transferase: arnT1 (SOPEG_0622), arnT2 (SOPEG_3211).
* Undecaprenyl phosphate alpha-L-Ara4N + Lipid IVB => Lipid IIB. Undecaprenyl phosphate alpha-L-Ara4N + Lipid IVB <=> Lipid IIB + di-trans,poly-cis-Undecaprenyl phosphate (R12207, EC 2.4.2.43). Catalysed by 4-amino-4-deoxy-L-arabinose transferase: arnT1, arnT2.
* KDO2-lipid IVA => (9Z)-Hexadec-9-enoyl-KDO2-lipid IV(A). Hexadecenoyl-[acyl-carrier protein] + KDO2-lipid IVA <=> (9Z)-Hexadec-9-enoyl-KDO2-lipid IV(A) + Acyl-carrier protein (R10906, EC 2.3.1.242). Catalysed by KDO2-lipid IV(A) palmitoleoyltransferase: lpxP (SOPEG_1130).
* (9Z)-Hexadec-9-enoyl-KDO2-lipid IV(A) => Palmitoleoyl-myristoyl-KDO2-lipid A. Tetradecanoyl-[acp] + (9Z)-Hexadec-9-enoyl-KDO2-lipid IV(A) <=> Palmitoleoyl-myristoyl-KDO2-lipid A + Acyl-carrier protein (R12197, EC 2.3.1.243). Catalysed by lauroyl-Kdo2-lipid IVA myristoyltransferase: lpxM.
* Undecaprenyl phosphate alpha-L-Ara4N + KDO2-lipid A => alpha-Kdo-(2->4)-alpha-Kdo-(2->6)-[4-P-L-Ara4N]-lipid A. KDO2-lipid A + Undecaprenyl phosphate alpha-L-Ara4N <=> alpha-Kdo-(2->4)-alpha-Kdo-(2->6)-[4-P-L-Ara4N]-lipid A + di-trans,poly-cis-Undecaprenyl phosphate (R09781, EC 2.4.2.43). Catalysed by 4-amino-4-deoxy-L-arabinose transferase: arnT1, arnT2.
* Octadecanoyl-[acyl-carrier protein] + H. pylori KDO2-lipid IVA <=> Stearoyl-KDO2-lipid IVA + Acyl-carrier protein (R12193, EC 2.3.1.-). Catalysed by Kdo2-lipid IVA lauroyltransferase/acyltransferase: lpxL.

Other genes on the map:
* waaC (SOPEG_0887): ADP-heptose:LPS heptosyl transferase I [K02841; EC 2.4.99.23]
* waaF (SOPEG_0888): ADP-heptose:LPS heptosyltransferase II [K02843; EC 2.4.99.24]
* yibD (SOPEG_0881): putative glycosyl transferase [K19354; EC 2.4.1.-]
* waaG (SOPEG_0877): UDP-glucose:(heptosyl) LPS alpha1-3-glucosyltransferase WaaG [K02844; EC 2.4.1.-]
